Organism: Xenopus tropicalis

Receptors in cell-cell communication lists:
insr: listed by ConnectomeDB2025; inferred from the human pair; PMID 7906861
iqgap3: listed by ConnectomeDB2025; inferred from the human pair; PMID 22842477

Ligand: ahsg